A KEGG organism pathway
Organism: Serratia inhibens (Prokaryotes > Bacteria > Enterobacteria > Serratia)
Projected from a reference pathway through KEGG orthologs, so not all of it need apply to this organism.

Reactions
  L-Glutamate => L-Glutamyl 5-phosphate. ATP + L-Glutamate <=> ADP + L-Glutamyl 5-phosphate (R00239, EC 2.7.2.11). Catalysed by glutamate 5-kinase: proB (Q5A_004375).
  L-Glutamyl 5-phosphate => L-Glutamate 5-semialdehyde. L-Glutamate 5-semialdehyde + Orthophosphate + NADP+ <=> L-Glutamyl 5-phosphate + NADPH + H+ (R03313, EC 1.2.1.41). Catalysed by glutamate-5-semialdehyde dehydrogenase: proA (Q5A_004380).

Compounds on the reference map, across all species
CoA; L-Glutamate; Malonyl-CoA; L-Cysteine; L-Proline; Pantetheine; Pantetheine 4'-phosphate; L-Glutamate 5-semialdehyde; L-Glutamyl 5-phosphate; (S)-1-Pyrroline-5-carboxylate; Thienamycin; (5R)-Carbapen-2-em-3-carboxylate; Epithienamycin E; (2S,5S)-trans-Carboxymethylproline; (3S,5S)-Carbapenam-3-carboxylic acid; 8-Dehydroxythienamycin; Northienamycin; OA-6129 B1; OA-6129 B2; N-Acetylthienamycin; Epithienamycin F; OA-6129 A; OA-6129 C; MM 4550; Deacetylepithienamycin F; C20817; C20818; C20819; 2,3-Dihydrothienamycin; C20821; C20822; C20823

This pathway is Carbapenem biosynthesis - Serratia inhibens.
KEGG pathway sply00332
Class: Metabolism > Biosynthesis of other secondary metabolites

Carbapenems are broad-spectrum beta-lactam antibiotics, which are often considered as the antibiotics of last resort. A naturally occurring carbapenem, thienamycin, was first discovered in Streptomyces cattleya. This diagram shows how a simple carbapenem, carbapenem-3-carboxylate, is synthesized from malonyl-CoA and pyrroline-5-carboxylate. For structurally complex carbapenems, such as thienamycin, olivanic acid, epi-thienamycin and carbapenems of the OA-6129 group, uncertainty remains about the mechanism and timing for the inversion of the C-5 carbapenam bridgehead, the desaturation of the C-2/C-3 bond and the attachment of the C-2 and C-6 side chains.

Related pathways
  Arginine and proline metabolism
